Protoporphyrin-IX biosynthesis in Paenibacillus spiritus

Class: Porphyrin-containing compound metabolism. Proteins placed by automatic annotation (unreviewed entries).

Sub-pathway: 5-aminolevulinate from L-glutamyl-tRNA(Glu)
Step 1 of 2: glutamyl-tRNA reductase (EC 1.2.1.70). Genes: hemA (F4V43_14735, A0A5J5G1K0)
  (S)-4-amino-5-oxopentanoate + tRNA(Glu) + NADP(+) = L-glutamyl-tRNA(Glu) + NADPH + H(+) [RHEA:12344]
Step 2 of 2: glutamate-1-semialdehyde 2,1-aminomutase (EC 5.4.3.8). Genes: hemL (F4V43_17760, A0A5J5FUB6), hemL (F4V43_14775, A0A5J5G154)
  (S)-4-amino-5-oxopentanoate = 5-aminolevulinate [RHEA:14265]

Sub-pathway: coproporphyrinogen-III from 5-aminolevulinate
Step 1 of 4: porphobilinogen synthase (EC 4.2.1.24). Genes: hemB (F4V43_14770, A0A5J5G1J0)
  2 5-aminolevulinate = porphobilinogen + 2 H2O + H(+) [RHEA:24064]
Step 4 of 4: uroporphyrinogen decarboxylase (EC 4.1.1.37). Genes: hemE (F4V43_15875, A0A5J5FZW2)
  uroporphyrinogen III + 4 H(+) = coproporphyrinogen III + 4 CO2 [RHEA:19865]
